Coenzyme F0 biosynthesis in Brasilonema sennae CENA114

Class: Cofactor biosynthesis. Proteins placed by automatic annotation (unreviewed entries).

Member: 5-amino-6-(D-ribitylamino)uracil--L-tyrosine 4-hydroxyphenyl transferase (EC 2.5.1.147). Genes: cofH (DP114_12470, A0A856MEN8)
  5-amino-6-(D-ribitylamino)uracil + L-tyrosine + S-adenosyl-L-methionine = 5-amino-5-(4-hydroxybenzyl)-6-(D-ribitylimino)-5,6-dihydrouracil + 2-iminoacetate + 5'-deoxyadenosine + L-methionine + H(+) [RHEA:55200]
Member: 7,8-didemethyl-8-hydroxy-5-deazariboflavin synthase (EC 4.3.1.32). Genes: cofG (DP114_08780, A0A856MCA8)
  5-amino-5-(4-hydroxybenzyl)-6-(D-ribitylimino)-5,6-dihydrouracil + S-adenosyl-L-methionine = 7,8-didemethyl-8-hydroxy-5-deazariboflavin + 5'-deoxyadenosine + L-methionine + NH4(+) + H(+) [RHEA:55204]
